Organism: Secale cereale
Source: MapMan bin assignment (PLAZA 5.0)

Genes assigned to this bin (3):
- GWHGASIY019806
- GWHGASIY019892
- GWHGASIY030952

MapMan bin: Photosynthesis > photophosphorylation > ATP synthase complex > membrane CF0 subcomplex > subunit a
Identifier: 1.1.9.1.1
Parent bin: Photosynthesis > photophosphorylation > ATP synthase complex > membrane CF0 subcomplex
